Subunit: NOMO2
Organism: Homo sapiens

Predicted complexes listed under this subunit:
1. NOMO2, NCLN [hu.MAP3]